Organism: Anaerostipes caccae L1-92. Proteins placed by automatic annotation (unreviewed entries).

Member: thymidylate synthase (EC 2.1.1.45). Genes: thyA (ANACAC_00056, B0M929)
  dUMP + (6R)-5,10-methylene-5,6,7,8-tetrahydrofolate = 7,8-dihydrofolate + dTMP [RHEA:12104]

Pathway: dTTP biosynthesis (pyrimidine metabolism) in Anaerostipes caccae L1-92.
